A KEGG organism pathway
Organism: Encephalitozoon intestinalis (Eukaryotes > Fungi > Fungi incertae sedis > Microsporidia)
Genes are placed on KEGG's reference pathway by orthology. The organism may not use every step.
Only part of this genome's gene assignments is listed here.

Reactions:
Pyruvate + Thiamin diphosphate => 2-(alpha-Hydroxyethyl)thiamine diphosphate. Pyruvate + Thiamin diphosphate <=> 2-(alpha-Hydroxyethyl)thiamine diphosphate + CO2 (R00014, EC 1.2.4.1). Catalysed by pyruvate dehydrogenase E1 component subunit alpha: Eint_091020; pyruvate dehydrogenase E1 component subunit beta: Eint_041140.
2-(alpha-Hydroxyethyl)thiamine diphosphate + Enzyme N6-(lipoyl)lysine <=> [Dihydrolipoyllysine-residue acetyltransferase] S-acetyldihydrolipoyllysine + Thiamin diphosphate (R03270, EC 1.2.4.1). Catalysed by pyruvate dehydrogenase E1 component subunit alpha: Eint_091020; pyruvate dehydrogenase E1 component subunit beta: Eint_041140.
Phosphoenolpyruvate => Pyruvate. ATP + Pyruvate <=> ADP + Phosphoenolpyruvate (R00200, EC 2.7.1.40). Catalysed by pyruvate kinase: Eint_090600.
Acetate <=> Acetyl adenylate. ATP + Acetate <=> Diphosphate + Acetyl adenylate (R00316, EC 6.2.1.1). Catalysed by acetyl-CoA synthetase: Eint_050290.
Acetyl adenylate <=> Acetyl-CoA. Acetyl adenylate + CoA <=> AMP + Acetyl-CoA (R00236, EC 6.2.1.1). Catalysed by acetyl-CoA synthetase: Eint_050290.
Phosphoenolpyruvate => Pyruvate. Nucleoside triphosphate + Pyruvate <=> NDP + Phosphoenolpyruvate (R02320, EC 2.7.1.40). Catalysed by pyruvate kinase: Eint_090600.

The pathway described above: Pyruvate metabolism - Encephalitozoon intestinalis
KEGG pathway ein00620
Class: Metabolism > Carbohydrate metabolism
